Escherichia coli Nissle 1917: enzymatic reactions outside pathways, EC 2.3

Source: ECOL316435-WGSCyc

Reactions:
- a (3R)-3-hydroxy-docosapentaenoyl-[acp] + NADP+ <=> a 3-oxo-docosapentaenoyl [acp] + NADPH + H+ (EC 2.3.1.86; RXN-13008)
   enzyme: 3-oxoacyl-[acyl-carrier protein] reductase, encoded by GNBM-2784, GNBM-109, GNBM-414, GNBM-108, GNBM-3906
   enzyme: 3-oxoacyl-[ACP] reductase, encoded by GNBM-4611
- a myristoyl-[acp] + malonyl-CoA + H+ <=> a 3-oxo-palmitoyl-[acp] + CO2 + coenzyme A (EC 2.3.1.86; RXN-9654)
   enzyme: 3-oxoacyl-[acyl-carrier-protein] synthase, KASI, encoded by GNBM-322
   enzyme: 3-oxoacyl-[acyl-carrier-protein] synthase,KASIII, encoded by GNBM-3908
   enzyme: 3-oxoacyl-[acyl-carrier-protein] synthase, encoded by GNBM-4287
   enzyme: FIG138576: 3-oxoacyl-[ACP] synthase, encoded by GNBM-4610
   enzyme: 3-oxoacyl-[acyl-carrier-protein] synthase, KASII, encoded by GNBM-3904
   enzyme: 3-oxoacyl-(acyl carrier protein) synthase, encoded by GNBM-2503
   enzyme: 3-oxoacyl-[ACP] synthase, encoded by GNBM-4613
- a cis-delta13-C32:1-[acp] + a malonyl-[acp] <=> a cis-delta15-3-oxo-C34:1-[acp] + a holo-[acyl-carrier protein] + CO2 (EC 2.3.1.41; RXN1G-324)
   enzyme: 3-oxoacyl-[acyl-carrier-protein] synthase,KASIII, encoded by GNBM-3908
   enzyme: 3-oxoacyl-(acyl carrier protein) synthase, encoded by GNBM-2503
   enzyme: 3-oxoacyl-[acyl-carrier-protein] synthase, KASI, encoded by GNBM-322
   enzyme: FIG138576: 3-oxoacyl-[ACP] synthase, encoded by GNBM-4610
   enzyme: 3-oxoacyl-[acyl-carrier-protein] synthase, KASII, encoded by GNBM-3904
   enzyme: 3-oxoacyl-[ACP] synthase, encoded by GNBM-4613
   enzyme: 3-oxoacyl-[acyl-carrier-protein] synthase, encoded by GNBM-4287
- acetyl-CoA + propanoyl-CoA <=> β-ketovaleryl-CoA + coenzyme A (EC 2.3.1.9; RXN-12561)
   enzyme: COG0183: Acetyl-CoA acetyltransferase, encoded by GNBM-223
   enzyme: Acetyl-CoA acetyltransferase, encoded by GNBM-2934
- arachidoyl-CoA + a malonyl-[acp] <=> coenzyme A + a 3-oxo-behenoyl-[acp] + CO2 (EC 2.3.1.41; RXN1G-460)
   enzyme: 3-oxoacyl-[ACP] synthase, encoded by GNBM-4625, GNBM-4613
   enzyme: 3-oxoacyl-[acyl-carrier-protein] synthase,KASIII, encoded by GNBM-3908
   enzyme: 3-oxoacyl-(acyl carrier protein) synthase, encoded by GNBM-2503
   enzyme: 3-oxoacyl-[acyl-carrier-protein] synthase, KASII, encoded by GNBM-3904
   enzyme: 3-oxoacyl-[acyl-carrier-protein] synthase, KASI, encoded by GNBM-322
   enzyme: FIG138576: 3-oxoacyl-[ACP] synthase, encoded by GNBM-4610
   enzyme: 3-oxoacyl-[acyl-carrier-protein] synthase, encoded by GNBM-4287
- glutathione + hypoglycin A <=> cysteinylglycine + hypoglycin B (EC 2.3.2.2; RXN-9157)
   enzyme: Gamma-glutamyltranspeptidase, encoded by GNBM-4766, GNBM-3364
- a 2,3,4-saturated 2-lysophosphatidate + a 2,3,4-saturated fatty acyl-[acp] <=> a 1,2-diacyl-sn-glycerol 3-phosphate + a holo-[acyl-carrier protein] (EC 2.3.1.51; RXN0-5514)
   enzyme: 1-acyl-sn-glycerol-3-phosphate acyltransferase, encoded by GNBM-1218
- a cis-delta9-C28:1-[acp] + a malonyl-[acp] <=> a cis-delta11-3-oxo-C30:1-[acp] + a holo-[acyl-carrier protein] + CO2 (EC 2.3.1.41; RXN1G-138)
   enzyme: 3-oxoacyl-[ACP] synthase, encoded by GNBM-4613
   enzyme: 3-oxoacyl-[acyl-carrier-protein] synthase, KASI, encoded by GNBM-322
   enzyme: 3-oxoacyl-[acyl-carrier-protein] synthase, KASII, encoded by GNBM-3904
   enzyme: 3-oxoacyl-[acyl-carrier-protein] synthase, encoded by GNBM-4287
   enzyme: 3-oxoacyl-[acyl-carrier-protein] synthase,KASIII, encoded by GNBM-3908
   enzyme: 3-oxoacyl-(acyl carrier protein) synthase, encoded by GNBM-2503
   enzyme: FIG138576: 3-oxoacyl-[ACP] synthase, encoded by GNBM-4610
- a hexanoyl-[acyl-carrier-protein] + malonyl-CoA + H+ <=> a 3-oxo-octanoyl-[acp] + CO2 + coenzyme A (EC 2.3.1.86; RXN-9650)
   enzyme: 3-oxoacyl-[acyl-carrier-protein] synthase, KASII, encoded by GNBM-3904
   enzyme: 3-oxoacyl-[acyl-carrier-protein] synthase, encoded by GNBM-4287
   enzyme: 3-oxoacyl-[acyl-carrier-protein] synthase, KASI, encoded by GNBM-322
   enzyme: 3-oxoacyl-[acyl-carrier-protein] synthase,KASIII, encoded by GNBM-3908
   enzyme: FIG138576: 3-oxoacyl-[ACP] synthase, encoded by GNBM-4610
   enzyme: 3-oxoacyl-[ACP] synthase, encoded by GNBM-4613
   enzyme: 3-oxoacyl-(acyl carrier protein) synthase, encoded by GNBM-2503
- a pimeloyl-[acp] + L-alanine + H+ <=> 7-keto-8-aminopelargonate + CO2 + a holo-[acyl-carrier protein] (EC 2.3.1.47; RXN-11484)
   enzyme: 8-amino-7-oxononanoate synthase, encoded by GNBM-1856
- OPC6-3-ketoacyl-CoA + coenzyme A <=> acetyl-CoA + OPC4-CoA (EC 2.3.1.16; RXN-10700)
   enzyme: 3-ketoacyl-CoA thiolase, encoded by GNBM-341, GNBM-3654
- a cis-delta15-C34:1-[acp] + a malonyl-[acp] <=> a cis-delta17-3-oxo-C36:1-[acp] + a holo-[acyl-carrier protein] + CO2 (EC 2.3.1.41; RXN1G-840)
   enzyme: 3-oxoacyl-[acyl-carrier-protein] synthase, KASI, encoded by GNBM-322
   enzyme: FIG138576: 3-oxoacyl-[ACP] synthase, encoded by GNBM-4610
   enzyme: 3-oxoacyl-[acyl-carrier-protein] synthase, KASII, encoded by GNBM-3904
   enzyme: 3-oxoacyl-[ACP] synthase, encoded by GNBM-4613
   enzyme: 3-oxoacyl-[acyl-carrier-protein] synthase,KASIII, encoded by GNBM-3908
   enzyme: 3-oxoacyl-(acyl carrier protein) synthase, encoded by GNBM-2503
   enzyme: 3-oxoacyl-[acyl-carrier-protein] synthase, encoded by GNBM-4287
- a cis-delta7-C26:1-[acp] + a malonyl-[acp] <=> a cis-delta9-3-oxo-C28:1-[acp] + a holo-[acyl-carrier protein] + CO2 (EC 2.3.1.41; RXN1G-218)
   enzyme: 3-oxoacyl-(acyl carrier protein) synthase, encoded by GNBM-2503
   enzyme: 3-oxoacyl-[acyl-carrier-protein] synthase, KASI, encoded by GNBM-322
   enzyme: 3-oxoacyl-[acyl-carrier-protein] synthase, encoded by GNBM-4287
   enzyme: 3-oxoacyl-[acyl-carrier-protein] synthase,KASIII, encoded by GNBM-3908
   enzyme: FIG138576: 3-oxoacyl-[ACP] synthase, encoded by GNBM-4610
   enzyme: 3-oxoacyl-[ACP] synthase, encoded by GNBM-4613
   enzyme: 3-oxoacyl-[acyl-carrier-protein] synthase, KASII, encoded by GNBM-3904
- a cis-delta17-C36:1-[acp] + a malonyl-[acp] <=> a cis-delta19-3-oxo-C38:1-[acp] + a holo-[acyl-carrier protein] + CO2 (EC 2.3.1.41; RXN1G-1003)
   enzyme: 3-oxoacyl-[ACP] synthase, encoded by GNBM-4613
   enzyme: FIG138576: 3-oxoacyl-[ACP] synthase, encoded by GNBM-4610
   enzyme: 3-oxoacyl-[acyl-carrier-protein] synthase, KASI, encoded by GNBM-322
   enzyme: 3-oxoacyl-[acyl-carrier-protein] synthase, KASII, encoded by GNBM-3904
   enzyme: 3-oxoacyl-(acyl carrier protein) synthase, encoded by GNBM-2503
   enzyme: 3-oxoacyl-[acyl-carrier-protein] synthase,KASIII, encoded by GNBM-3908
   enzyme: 3-oxoacyl-[acyl-carrier-protein] synthase, encoded by GNBM-4287
- 3,22-dioxochol-4-en-24-oyl-CoA + coenzyme A <=> 3-oxo-23,24-bisnorchol-4-en-22-oyl-CoA + acetyl-CoA (EC 2.3.1.16; RXN-12710)
   enzyme: 3-ketoacyl-CoA thiolase, encoded by GNBM-341, GNBM-3654
- 3-(4-hydroxyphenyl)-3-oxo-propionyl-CoA + coenzyme A <=> acetyl-CoA + 4-hydroxybenzoyl-CoA (EC 2.3.1.16; RXN-11246)
   enzyme: 3-ketoacyl-CoA thiolase, encoded by GNBM-341, GNBM-3654
- a palmitoyl-[acp] + a malonyl-[acp] <=> a 3-oxo-stearoyl-[acp] + CO2 + a holo-[acyl-carrier protein] (EC 2.3.1.86; RXN3O-1803)
   enzyme: 3-oxoacyl-[acyl-carrier-protein] synthase,KASIII, encoded by GNBM-3908
   enzyme: FIG138576: 3-oxoacyl-[ACP] synthase, encoded by GNBM-4610
   enzyme: 3-oxoacyl-[ACP] synthase, encoded by GNBM-4613
   enzyme: 3-oxoacyl-[acyl-carrier-protein] synthase, KASI, encoded by GNBM-322
   enzyme: 3-oxoacyl-[acyl-carrier-protein] synthase, KASII, encoded by GNBM-3904
   enzyme: 3-oxoacyl-(acyl carrier protein) synthase, encoded by GNBM-2503
   enzyme: 3-oxoacyl-[acyl-carrier-protein] synthase, encoded by GNBM-4287
- H+ + pimeloyl-CoA + L-alanine <=> CO2 + coenzyme A + 7-keto-8-aminopelargonate (EC 2.3.1.47; 7KAPSYN-RXN)
   enzyme: 8-amino-7-oxononanoate synthase, encoded by GNBM-1856
- a 5-L-glutamyl-[peptide] + an amino acid <=> an α-(5-L-glutamyl)-amino acid + a peptide (EC 2.3.2.2; GAMMA-GLUTAMYLTRANSFERASE-RXN)
   enzyme: Gamma-glutamyltranspeptidase, encoded by GNBM-4766, GNBM-3364
- acetyl-CoA + dihydrolipoamide <=> coenzyme A + S-acetyldihydrolipoamide (EC 2.3.1.12; DIHYDLIPACETRANS-RXN)
   enzyme: Dihydrolipoamide acetyltransferase component of pyruvate dehydrogenase complex, encoded by GNBM-3743
- an acyl-[acyl-carrier protein] + a malonyl-[acp] <=> a 3-oxoacyl-[acp] + CO2 + a holo-[acyl-carrier protein] (EC 2.3.1.41; 2.3.1.41-RXN)
   enzyme: 3-oxoacyl-[acyl-carrier-protein] synthase, KASII, encoded by GNBM-3904
   enzyme: 3-oxoacyl-[acyl-carrier-protein] synthase,KASIII, encoded by GNBM-3908
   enzyme: 3-oxoacyl-[acyl-carrier-protein] synthase, encoded by GNBM-4287
   enzyme: 3-oxoacyl-[acyl-carrier-protein] synthase, KASI, encoded by GNBM-322
   enzyme: FIG138576: 3-oxoacyl-[ACP] synthase, encoded by GNBM-4610
   enzyme: 3-oxoacyl-[ACP] synthase, encoded by GNBM-4613
   enzyme: 3-oxoacyl-(acyl carrier protein) synthase, encoded by GNBM-2503
- a decanoyl-[acp] + malonyl-CoA + H+ <=> a 3-oxo-dodecanoyl-[acp] + CO2 + coenzyme A (EC 2.3.1.86; RXN-9652)
   enzyme: 3-oxoacyl-[acyl-carrier-protein] synthase, encoded by GNBM-4287
   enzyme: 3-oxoacyl-[acyl-carrier-protein] synthase, KASI, encoded by GNBM-322
   enzyme: 3-oxoacyl-(acyl carrier protein) synthase, encoded by GNBM-2503
   enzyme: 3-oxoacyl-[acyl-carrier-protein] synthase, KASII, encoded by GNBM-3904
   enzyme: 3-oxoacyl-[acyl-carrier-protein] synthase,KASIII, encoded by GNBM-3908
   enzyme: FIG138576: 3-oxoacyl-[ACP] synthase, encoded by GNBM-4610
   enzyme: 3-oxoacyl-[ACP] synthase, encoded by GNBM-4613
- a butanoyl-[acp] + malonyl-CoA + H+ <=> a 3-oxo-hexanoyl-[acp] + CO2 + coenzyme A (EC 2.3.1.86; RXN-9648)
   enzyme: 3-oxoacyl-[acyl-carrier-protein] synthase, encoded by GNBM-4287
   enzyme: 3-oxoacyl-[acyl-carrier-protein] synthase, KASI, encoded by GNBM-322
   enzyme: 3-oxoacyl-(acyl carrier protein) synthase, encoded by GNBM-2503
   enzyme: FIG138576: 3-oxoacyl-[ACP] synthase, encoded by GNBM-4610
   enzyme: 3-oxoacyl-[ACP] synthase, encoded by GNBM-4613
   enzyme: 3-oxoacyl-[acyl-carrier-protein] synthase, KASII, encoded by GNBM-3904
   enzyme: 3-oxoacyl-[acyl-carrier-protein] synthase,KASIII, encoded by GNBM-3908
- maltose + acetyl-CoA <=> acetylmaltose + coenzyme A (EC 2.3.1.79; MALTACETYLTRAN-RXN)
   enzyme: Maltose O-acetyltransferase, encoded by GNBM-1579
- an N-hydroxy-arylamine + acetyl-CoA <=> an N-acetoxyarylamine + coenzyme A (EC 2.3.1.118; 2.3.1.118-RXN)
   enzyme: N-hydroxyarylamine O-acetyltransferase, encoded by GNBM-4459
- OPC8-3-ketoacyl-CoA + coenzyme A <=> acetyl-CoA + OPC6-CoA (EC 2.3.1.16; RXN-10699)
   enzyme: 3-ketoacyl-CoA thiolase, encoded by GNBM-3654, GNBM-341
- H+ + L-serine + palmitoyl-CoA <=> CO2 + 3-dehydrosphinganine + coenzyme A (EC 2.3.1.50; SERINE-C-PALMITOYLTRANSFERASE-RXN)
   enzyme: Aminotransferase class II, serine palmitoyltransferase like, encoded by GNBM-1173
- an acyl-[acyl-carrier protein] + a 2-acyl-1-lyso-phosphatidylethanolamine <=> a holo-[acyl-carrier protein] + an L-1-phosphatidylethanolamine (EC 2.3.1.40; ACYLGPEACYLTRANS-RXN)
   enzyme: 2-acylglycerophosphoethanolamine acyltransferase, encoded by GNBM-2926
- an octanoyl-[acp] + malonyl-CoA + H+ <=> a 3-oxo-decanoyl-[acp] + CO2 + coenzyme A (EC 2.3.1.86; RXN-9651)
   enzyme: 3-oxoacyl-[acyl-carrier-protein] synthase, KASI, encoded by GNBM-322
   enzyme: 3-oxoacyl-[acyl-carrier-protein] synthase,KASIII, encoded by GNBM-3908
   enzyme: 3-oxoacyl-[acyl-carrier-protein] synthase, KASII, encoded by GNBM-3904
   enzyme: FIG138576: 3-oxoacyl-[ACP] synthase, encoded by GNBM-4610
   enzyme: 3-oxoacyl-[ACP] synthase, encoded by GNBM-4613
   enzyme: 3-oxoacyl-[acyl-carrier-protein] synthase, encoded by GNBM-4287
   enzyme: 3-oxoacyl-(acyl carrier protein) synthase, encoded by GNBM-2503
- OPC4-3-ketoacyl-CoA + coenzyme A <=> acetyl-CoA + jasmonoyl-CoA (EC 2.3.1.16; RXN-10701)
   enzyme: 3-ketoacyl-CoA thiolase, encoded by GNBM-341, GNBM-3654
- a β-D-galactoside + acetyl-CoA <=> a 6-acetyl-β-D-galactoside + coenzyme A (EC 2.3.1.18; GALACTOACETYLTRAN-RXN)
   enzyme: galactoside O-acetyltransferase, encoded by GNBM-4418
   enzyme: Galactoside O-acetyltransferase, encoded by GNBM-3540
- a cis-delta11-C30:1-[acp] + a malonyl-[acp] <=> a cis-delta13-3-oxo-C32:1-[acp] + a holo-[acyl-carrier protein] + CO2 (EC 2.3.1.41; RXN1G-236)
   enzyme: 3-oxoacyl-[acyl-carrier-protein] synthase,KASIII, encoded by GNBM-3908
   enzyme: 3-oxoacyl-[acyl-carrier-protein] synthase, encoded by GNBM-4287
   enzyme: 3-oxoacyl-[acyl-carrier-protein] synthase, KASII, encoded by GNBM-3904
   enzyme: 3-oxoacyl-[acyl-carrier-protein] synthase, KASI, encoded by GNBM-322
   enzyme: 3-oxoacyl-[ACP] synthase, encoded by GNBM-4613
   enzyme: FIG138576: 3-oxoacyl-[ACP] synthase, encoded by GNBM-4610
   enzyme: 3-oxoacyl-(acyl carrier protein) synthase, encoded by GNBM-2503
- a protein + an L-leucyl-[tRNALeu] <=> a tRNA + L-leucyl-[protein] (EC 2.3.2.6; LEUCYLTRANSFERASE-RXN)
   enzyme: Leucyl/phenylalanyl-tRNA--protein transferase, encoded by GNBM-1967
- an aliphatic α,ω-diamine + acetyl-CoA <=> Aliphatic-N-Acetyl-Diamines + coenzyme A + H+ (EC 2.3.1.57; DIAMACTRANS-RXN)
   enzyme: Spermidine N1-acetyltransferase, encoded by GNBM-614
- a dodecanoyl-[acp] + malonyl-CoA + H+ <=> a 3-oxo-myristoyl-[acp] + CO2 + coenzyme A (EC 2.3.1.86; RXN-9653)
   enzyme: 3-oxoacyl-[acyl-carrier-protein] synthase, KASII, encoded by GNBM-3904
   enzyme: FIG138576: 3-oxoacyl-[ACP] synthase, encoded by GNBM-4610
   enzyme: 3-oxoacyl-(acyl carrier protein) synthase, encoded by GNBM-2503
   enzyme: 3-oxoacyl-[acyl-carrier-protein] synthase, KASI, encoded by GNBM-322
   enzyme: 3-oxoacyl-[acyl-carrier-protein] synthase,KASIII, encoded by GNBM-3908
   enzyme: 3-oxoacyl-[acyl-carrier-protein] synthase, encoded by GNBM-4287
   enzyme: 3-oxoacyl-[ACP] synthase, encoded by GNBM-4613
- L-ornithine + succinyl-CoA <=> H+ + N2-succinyl-L-ornithine + coenzyme A (EC 2.3.1.109; RXN-7561)
   enzyme: Arginine N-succinyltransferase, encoded by GNBM-780
- a cis-docos-3-enoyl-[acp] + a malonyl-[acp] <=> a cis-delta5-3-oxo-C24:1-[acp] + a holo-[acyl-carrier protein] + CO2 (EC 2.3.1.41; RXN1G-26)
   enzyme: FIG138576: 3-oxoacyl-[ACP] synthase, encoded by GNBM-4610
   enzyme: 3-oxoacyl-(acyl carrier protein) synthase, encoded by GNBM-2503
   enzyme: 3-oxoacyl-[acyl-carrier-protein] synthase, KASI, encoded by GNBM-322
   enzyme: 3-oxoacyl-[acyl-carrier-protein] synthase, encoded by GNBM-4287
   enzyme: 3-oxoacyl-[acyl-carrier-protein] synthase, KASII, encoded by GNBM-3904
   enzyme: 3-oxoacyl-[ACP] synthase, encoded by GNBM-4613
   enzyme: 3-oxoacyl-[acyl-carrier-protein] synthase,KASIII, encoded by GNBM-3908
- leukotriene-C4 + a proteinogenic amino acid <=> an α-(γ-L-glutamyl)-L-amino acid + leukotriene-D4 (EC 2.3.2.2; RXN66-336)
   enzyme: Gamma-glutamyltranspeptidase, encoded by GNBM-4766, GNBM-3364
- a glutaryl-[acp] methyl ester + a malonyl-[acp] <=> a 3-oxo-pimeloyl-[acp] methyl ester + CO2 + a holo-[acyl-carrier protein] (EC 2.3.1.41; RXN-11479)
   enzyme: 3-oxoacyl-[acyl-carrier-protein] synthase, KASII, encoded by GNBM-3904
   enzyme: 3-oxoacyl-[acyl-carrier-protein] synthase, encoded by GNBM-4287
   enzyme: 3-oxoacyl-[acyl-carrier-protein] synthase, KASI, encoded by GNBM-322
   enzyme: 3-oxoacyl-[ACP] synthase, encoded by GNBM-4613
   enzyme: 3-oxoacyl-(acyl carrier protein) synthase, encoded by GNBM-2503
   enzyme: FIG138576: 3-oxoacyl-[ACP] synthase, encoded by GNBM-4610
   enzyme: 3-oxoacyl-[acyl-carrier-protein] synthase,KASIII, encoded by GNBM-3908
- a cis-delta19-C38:1-[acp] + a malonyl-[acp] <=> a cis-delta21-3-oxo-C40:1-[acp] + a holo-[acyl-carrier protein] + CO2 (EC 2.3.1.41; RXN1G-132)
   enzyme: 3-oxoacyl-[acyl-carrier-protein] synthase,KASIII, encoded by GNBM-3908
   enzyme: 3-oxoacyl-[acyl-carrier-protein] synthase, encoded by GNBM-4287
   enzyme: FIG138576: 3-oxoacyl-[ACP] synthase, encoded by GNBM-4610
   enzyme: 3-oxoacyl-[acyl-carrier-protein] synthase, KASI, encoded by GNBM-322
   enzyme: 3-oxoacyl-[acyl-carrier-protein] synthase, KASII, encoded by GNBM-3904
   enzyme: 3-oxoacyl-[ACP] synthase, encoded by GNBM-4613
   enzyme: 3-oxoacyl-(acyl carrier protein) synthase, encoded by GNBM-2503
- acetyl-CoA + spermidine <=> N1-acetylspermidine + H+ + coenzyme A (EC 2.3.1.57; SPERMACTRAN-RXN)
   enzyme: Spermidine N1-acetyltransferase, encoded by GNBM-614
- L-methionine + acetyl-CoA <=> N-α-acetyl-L-methionine + coenzyme A + H+ (EC 2.3.1.1; RXN0-6948)
   enzyme: N-acetylglutamate synthase, encoded by GNBM-2908
- an acetyl-[acp] + a malonyl-[acp] <=> a holo-[acyl-carrier protein] + an acetoacetyl-[acp] + CO2 (EC 2.3.1.86; 3-OXOACYL-ACP-SYNTH-BASE-RXN)
   enzyme: FIG138576: 3-oxoacyl-[ACP] synthase, encoded by GNBM-4610
   enzyme: 3-oxoacyl-[ACP] synthase, encoded by GNBM-4613, GNBM-4625
   enzyme: 3-oxoacyl-[acyl-carrier-protein] synthase,KASIII, encoded by GNBM-3908
   enzyme: 3-oxoacyl-[acyl-carrier-protein] synthase, KASII, encoded by GNBM-3904
   enzyme: 3-oxoacyl-[acyl-carrier-protein] synthase, KASI, encoded by GNBM-322
   enzyme: 3-oxoacyl-(acyl carrier protein) synthase, encoded by GNBM-2503
   enzyme: 3-oxoacyl-[acyl-carrier-protein] synthase, encoded by GNBM-4287
